MapMan bin: Photosynthesis > photophosphorylation > chlororespiration > NADH dehydrogenase-like (NDH) complex > subcomplex B > component PnsB2/NDF2
Species: Musa acuminata
Database: MapMan bin assignment (PLAZA 5.0)
Identifier: 1.1.8.1.3.2
Parent bin: Photosynthesis > photophosphorylation > chlororespiration > NADH dehydrogenase-like (NDH) complex > subcomplex B

Genes assigned to this bin (1):
- Ma03_g26760
